A KEGG organism pathway
Organism: Sphingobium yanoikuyae (Prokaryotes > Bacteria > Alphaproteobacteria > Sphingobium)
Genes are placed on KEGG's reference pathway by orthology. The organism may not use every step.

Reactions:
1-Acyl-sn-glycerol 3-phosphate => Phosphatidate. Phosphatidate + CoA <=> 1-Acyl-sn-glycerol 3-phosphate + Acyl-CoA (R02241, EC 2.3.1.51). Catalysed by 1-acyl-sn-glycerol-3-phosphate acyltransferase: A6768_19960.
UDP-glucose => UDP-6-sulfoquinovose. UDP-glucose + Sulfite <=> UDP-6-sulfoquinovose + H2O (R05775, EC 3.13.1.1). Catalysed by UDP-sulfoquinovose synthase: A6768_02125.
Glycerol => sn-Glycerol 3-phosphate. ATP + Glycerol <=> ADP + sn-Glycerol 3-phosphate (R00847, EC 2.7.1.30). Catalysed by glycerol kinase: A6768_20290, A6768_24375.
Acyl phosphate + sn-Glycerol 3-phosphate => 1-Acyl-sn-glycerol 3-phosphate. Acyl phosphate + sn-Glycerol 3-phosphate <=> 1-Acyl-sn-glycerol 3-phosphate + Orthophosphate (R12241, EC 2.3.1.275). Catalysed by acyl phosphate:glycerol-3-phosphate acyltransferase: plsY (A6768_09020).
Digalactosyl-diacylglycerol => 1,2-Diacyl-3-beta-D-galactosyl-sn-glycerol. Digalactosyl-diacylglycerol + H2O <=> 1,2-Diacyl-3-beta-D-galactosyl-sn-glycerol + D-Galactose (R04470, EC 3.2.1.22). Catalysed by alpha-galactosidase: A6768_10900, A6768_12780.
1,2-Diacyl-sn-glycerol => 1,2-Diacyl-3-alpha-D-glucosyl-sn-glycerol. UDP-glucose + 1,2-Diacyl-sn-glycerol <=> UDP + 1,2-Diacyl-3-alpha-D-glucosyl-sn-glycerol (R10850, EC 2.4.1.337). Catalysed by 1,2-diacylglycerol 3-alpha-glucosyltransferase/glucuronosyltransferase: A6768_03225.
D-Glyceraldehyde <=> D-Glycerate. D-Glyceraldehyde + NAD+ + H2O <=> D-Glycerate + NADH + H+ (R01752, EC 1.2.1.3). Catalysed by aldehyde dehydrogenase (NAD+): A6768_05950, A6768_10925, A6768_12235, A6768_20465, A6768_20620.
D-Glycerate => 3-Phospho-D-glycerate. ATP + D-Glycerate <=> ADP + 3-Phospho-D-glycerate (R01514, EC 2.7.1.31). Catalysed by D-glycerate 3-kinase: A6768_02295.
Glycerol <=> D-Glyceraldehyde. Glycerol + NADP+ <=> D-Glyceraldehyde + NADPH + H+ (R01041, EC 1.1.1.2). Catalysed by alcohol dehydrogenase (NADP+): A6768_09690.
Acyl-[acyl-carrier protein] => Acyl phosphate. Acyl-[acyl-carrier protein] + Orthophosphate <=> Acyl phosphate + Acyl-carrier protein (R12240, EC 2.3.1.274). Catalysed by phosphate acyltransferase: A6768_24250.

This pathway is Glycerolipid metabolism - Sphingobium yanoikuyae.
KEGG pathway sya00561
Class: Metabolism > Lipid metabolism
